One subsystem of AGORA2 Lachnospiraceae nov ERR1022481, a genome-scale metabolic model of Lachnospiraceae nov ERR1022481, version 2.01: 43 reactions and 20 genes.
Reactions are grouped by the subsystem they have in other AGORA2 strains.

1. CDP-glycerol polyglycerophosphate glycerophosphotransferase
   N-Acetyl-beta-D-mannosaminyl-1,4-N-acetyl-D- glucosaminyldiphosphoundecaprenol + 45 CDPglycerol ⇌ 45 CMP + 45 H+ + Prenol-45n teichoic acid  (cytoplasm)

2. D-alanine-polyphosphoribitol ligase
   45 D-alanine + 45 ATP + Prenol-45n teichoic acid → 45 AMP + 45 H2O + 45 Diphosphate + Prenol-45n teichoic acid-alanine substituted  (cytoplasm)

3. Teichoic acid D-alanine substituted export
   Peptidoglycan polymer (n-1 subunits) + Prenol-45n teichoic acid-alanine substituted ⇌ glycerol teichoic acid (n=45), linked, D-ala substituted + Undecaprenyl phosphate  (cytoplasm)
   Genes: unknown gene and ERR1022481.contigs.RAST.CDS.2603

4. UDP-N-acetylglucosamine:undecaprenylphosphate N-acetylglucosamine -1-phosphate transferase, EC 2.7.8.33
   UDP-N-acetyl-alpha-D-glucosamine(2-) + Undecaprenyl phosphate → UMP + Undecaprenyl diphospho N-acetyl-glucosamine  (cytoplasm)

5. Minor teichoic acid synthesis (n=30)
   H2O + 30 UDP-N-acetyl-D-galactosamine(2-) + 30 UDPglucose ⇌ minor teichoic acid (acetylgalactosamine glucose phosphate, n=30) + 30 UDP + 30 UMP  (cytoplasm)

6. phospho-N-acetylmuramoyl-pentapeptide-transferase (gamma-glutamate), EC 2.7.8.13
   UDP-N-acetylmuramoyl-L-alanyl-gamma-D-glutamyl-L-lysyl-D-alanyl-D-alanine + Undecaprenyl phosphate → Undecaprenyl-diphospho-N-acetylmuramoyl-L-alanyl-gamma-D-glutamyl-L-lysyl-D-alanyl-D-alanine + UMP  (cytoplasm)
   Genes: ERR1022481.contigs.RAST.CDS.2873

7. UDP-N-acetylglucosamine-N-acetylmuramyl-(pentapeptide)pyrophosphoryl-undecaprenol N-acetylglucosamine transferase, EC 2.4.1.227
   Undecaprenyl-diphospho-N-acetylmuramoyl-L-alanyl-gamma-D-glutamyl-L-lysyl-D-alanyl-D-alanine + UDP-N-acetyl-alpha-D-glucosamine(2-) → H+ + Undecaprenyl-diphospho-N-acetylmuramoyl-(N-acetylglucosamine)-L-alanyl-gamma-D-glutamyl-L-lysyl-D-alanyl-D-alanine + UDP  (cytoplasm)
   Genes: ERR1022481.contigs.RAST.CDS.1531

8. glutamine synthetase (uaaGgla), EC 6.3.1.2
   ATP + Ammonium + Undecaprenyl-diphospho-N-acetylmuramoyl-(N-acetylglucosamine)-L-alanyl-gamma-D-glutamyl-L-lysyl-D-alanyl-D-alanine → ADP + H+ + phosphate + Undecaprenyl-diphospho-N-acetylmuramoyl-(N-acetylglucosamine)-L-alanyl-D-isoglutaminyl-L-lysyl-D-alanyl-D-alanine  (cytoplasm)
   Genes: ERR1022481.contigs.RAST.CDS.2770

9. phospho-N-acetylmuramoyl-pentapeptide-transferase (meso-2,6-diaminopimelate), EC 2.7.8.13
   Undecaprenyl phosphate + UDP-N-acetylmuramoyl-L-alanyl-D-glutamyl-meso-2,6-diaminopimeloyl-D-alanyl-D-alanine → Undecaprenyl-diphospho-N-acetylmuramoyl-L-alanyl-D-glutamyl-meso-2,6-diaminopimeloyl-D-alanyl-D-alanine + UMP  (cytoplasm)
   Genes: ERR1022481.contigs.RAST.CDS.2873

10. UDP-N-acetylglucosamine-N-acetylmuramyl-(pentapeptide)pyrophosphoryl-undecaprenol N-acetylglucosamine transferase, EC 2.4.1.227
   UDP-N-acetyl-alpha-D-glucosamine(2-) + Undecaprenyl-diphospho-N-acetylmuramoyl-L-alanyl-D-glutamyl-meso-2,6-diaminopimeloyl-D-alanyl-D-alanine → H+ + Undecaprenyl-diphospho-N-acetylmuramoyl-(N-acetylglucosamine)-L-ala-D-glu-meso-2,6-diaminopimeloyl-D-ala-D-ala + UDP  (cytoplasm)
   Genes: ERR1022481.contigs.RAST.CDS.1531

11. glutamine synthetase (uaagmda), EC 6.3.1.2
   ATP + Ammonium + Undecaprenyl-diphospho-N-acetylmuramoyl-(N-acetylglucosamine)-L-ala-D-glu-meso-2,6-diaminopimeloyl-D-ala-D-ala → ADP + H+ + phosphate + Undecaprenyl-diphospho-N-acetylmuramoyl-(N-acetylglucosamine)-L-alanyl-D-glutaminyl-meso-2,6-diaminopimeloyl-D-alanyl-D-alanine  (cytoplasm)
   Genes: ERR1022481.contigs.RAST.CDS.2770

12. Peptidoglycan subunit synthesis
   Peptidoglycan polymer (n-1 subunits) + H+ + Undecaprenyl-diphospho-N-acetylmuramoyl-(N-acetylglucosamine)-L-ala-D-glu-meso-2,6-diaminopimeloyl-D-ala-D-ala → Peptidoglycan polymer (n subunits) + CO2 + Undecaprenyl diphosphate  (cytoplasm)
   Genes: ERR1022481.contigs.RAST.CDS.1129

13. undecaprenyl-diphosphatase, EC 3.6.1.27
   H2O + Undecaprenyl diphosphate → H+ + phosphate + Undecaprenyl phosphate  (cytoplasm)
   Genes: ERR1022481.contigs.RAST.CDS.1144

14. Teichoic acid glucose substituted export
   Peptidoglycan polymer (n-1 subunits) + Prenol-45n teichoic acid-glucose substituted ⇌ glycerol teichoic acid (n=45), linked, glucose substituted + Undecaprenyl phosphate  (cytoplasm)
   Genes: ERR1022481.contigs.RAST.CDS.2603 and unknown gene

15. Teichoic acid unsubstituted export
   Peptidoglycan polymer (n-1 subunits) + Prenol-45n teichoic acid ⇌ glycerol teichoic acid (n=45), linked, unsubstituted + Undecaprenyl phosphate  (cytoplasm)
   Genes: unknown gene and ERR1022481.contigs.RAST.CDS.2603

16. Polyglycerol-phosphate alpha-glucosyltransferase
   Prenol-45n teichoic acid + 45 UDPglucose ⇌ 45 H+ + Prenol-45n teichoic acid-glucose substituted + 45 UDP  (cytoplasm)

17. glucosamine-1-phosphate N-acetyltransferase, EC 2.3.1.157
   Acetyl-CoA + D-Glucosamine 1-phosphate → N-Acetyl-D-glucosamine 1-phosphate + CoA + H+  (cytoplasm)
   Genes: ERR1022481.contigs.RAST.CDS.2252 and unknown gene

18. glutamine synthetase (uaaAgld), EC 6.3.1.2
   ATP + Ammonium + Undecaprenyl-diphospho-N-acetylmuramoyl-(N-acetylglucosamine)-L-alanyl-D-glutamyl-L-lysyl-D-alanyl-D-alanine → ADP + H+ + phosphate + Undecaprenyl-diphospho-N-acetylmuramoyl-(N-acetylglucosamine)-L-alanyl-D-glutaminyl-L-lysyl-D-alanyl-D-alanine  (cytoplasm)
   Genes: ERR1022481.contigs.RAST.CDS.2770

19. Hexadecanoyl(palmitoyl)-glycerol-3-phosphate O-acyltransferase
   Glycerol 3-phosphate + fa6coa,Iso-C16:0 CoA Isohexadecanoyl-CoA ⇌ 1-hexadecanoyl-sn-glycerol 3-phosphate + CoA  (cytoplasm)
   Genes: ERR1022481.contigs.RAST.CDS.1100 and ERR1022481.contigs.RAST.CDS.2246

20. isoheptadecanoyl-UDP-glucosyltransferase (monoglucosyl)
   1,2-Diisoheptadecanoyl-sn-glycerol + UDPglucose ⇌ H+ + Monoglucosyl-1,2 diisoheptadecanoylglycerol + UDP  (cytoplasm)
   Genes: ERR1022481.contigs.RAST.CDS.1830

21. isoheptadecanoyl-UDP-glucosyltransferase (diglucosyl)
   Monoglucosyl-1,2 diisoheptadecanoylglycerol + UDPglucose ⇌ Diglucosyl-1,2 diisoheptadecanoylglycerol + H+ + UDP  (cytoplasm)
   Genes: ERR1022481.contigs.RAST.CDS.1830

22. isopentadecanoyl-UDP-glucosyltransferase (monoglucosyl)
   1,2-Diisopentadecanoyl-sn-glycerol + UDPglucose ⇌ H+ + Monoglucosyl-1,2 diisopentadecanoylglycerol + UDP  (cytoplasm)
   Genes: ERR1022481.contigs.RAST.CDS.1830

23. isopentadecanoyl-UDP-glucosyltransferase (diglucosyl)
   Monoglucosyl-1,2 diisopentadecanoylglycerol + UDPglucose ⇌ Diglucosyl-1,2 diisopentadecanoylglycerol + H+ + UDP  (cytoplasm)
   Genes: ERR1022481.contigs.RAST.CDS.1830

24. isotetradecanoyl-UDP-glucosyltransferase (monoglucosyl)
   1,2-Diisotetradecanoyl-sn-glycerol + UDPglucose ⇌ H+ + Monoglucosyl-1,2 diisotetradecanoylglycerol + UDP  (cytoplasm)
   Genes: ERR1022481.contigs.RAST.CDS.1830

25. isotetradecanoyl-UDP-glucosyltransferase (diglucosyl)
   Monoglucosyl-1,2 diisotetradecanoylglycerol + UDPglucose ⇌ Diglucosyl-1,2 diisotetradecanoylglycerol + H+ + UDP  (cytoplasm)
   Genes: ERR1022481.contigs.RAST.CDS.1830

26. isohexadecanoyl-UDP-glucosyltransferase (monoglucosyl)
   1,2-Diisohexadecanoyl-sn-glycerol + UDPglucose ⇌ H+ + Monoglucosyl-1,2 diisohexadecanoylglycerol + UDP  (cytoplasm)
   Genes: ERR1022481.contigs.RAST.CDS.1830

27. isohexadecanoyl-UDP-glucosyltransferase (diglucosyl)
   Monoglucosyl-1,2 diisohexadecanoylglycerol + UDPglucose ⇌ Diglucosyl-1,2 diisohexadecanoylglycerol + H+ + UDP  (cytoplasm)
   Genes: ERR1022481.contigs.RAST.CDS.1830

28. Myristoyl-UDP-glucosyltransferase monoglucosyl
   1,2-Diacyl-sn-glycerol (ditetradecanoyl, n-C14:0) + UDPglucose ⇌ H+ + Monoglucosyl-1,2 dimyristoylglycerol + UDP  (cytoplasm)
   Genes: ERR1022481.contigs.RAST.CDS.1830

29. Myristoyl-UDP-glucosyltransferase diglucosyl
   Monoglucosyl-1,2 dimyristoylglycerol + UDPglucose ⇌ Diglucosyl-1,2 dimyristoylglycerol + H+ + UDP  (cytoplasm)
   Genes: ERR1022481.contigs.RAST.CDS.1830

30. phosphoglucosamine mutase, EC 5.4.2.10
   D-Glucosamine 1-phosphate ⇌ D-Glucosamine 6-phosphate  (cytoplasm)
   Genes: ERR1022481.contigs.RAST.CDS.1457 or ERR1022481.contigs.RAST.CDS.483 or ERR1022481.contigs.RAST.CDS.1592

31. Palmitoyl-UDP-glucosyltransferase monoglucosyl
   1,2-Diacyl-sn-glycerol (dihexadecanoyl, n-C16:0) + UDPglucose ⇌ H+ + Monoglucosyl-1,2 dipalmitoylglycerol + UDP  (cytoplasm)
   Genes: ERR1022481.contigs.RAST.CDS.1830

32. Palmitoyl-UDP-glucosyltransferase diglucosyl
   Monoglucosyl-1,2 dipalmitoylglycerol + UDPglucose ⇌ Diglucosyl-1,2 dipalmitoylglycerol + H+ + UDP  (cytoplasm)
   Genes: ERR1022481.contigs.RAST.CDS.1830

33. Stearoyl-glycerol-3-phosphate O-acyltransferase
   Glycerol 3-phosphate + Stearoyl-CoA (n-C18:0CoA) → 1-octadecanoyl-sn-glycerol 3-phosphate + CoA  (cytoplasm)
   Genes: ERR1022481.contigs.RAST.CDS.2246 and ERR1022481.contigs.RAST.CDS.1100

34. Stearoyl-UDP-glucosyltransferase monoglucosyl
   1,2-Diacyl-sn-glycerol (dioctadecanoyl, n-C18:0) + UDPglucose → H+ + Monoglucosyl-1,2 distearoylglycerol + UDP  (cytoplasm)
   Genes: ERR1022481.contigs.RAST.CDS.1830

35. Stearoyl-UDP-glucosyltransferase diglucosyl
   Monoglucosyl-1,2 distearoylglycerol + UDPglucose → Diglucosyl-1,2 distearoylglycerol + H+ + UDP  (cytoplasm)
   Genes: ERR1022481.contigs.RAST.CDS.1830

36. Tetradecanoyl-CoA(myristoyl)-glycerol-3-phosphate O-acyltransferase
   Glycerol 3-phosphate + Tetradecanoyl-CoA (n-C14:0CoA) ⇌ 1-tetradecanoyl-sn-glycerol 3-phosphate + CoA  (cytoplasm)
   Genes: ERR1022481.contigs.RAST.CDS.1100 and ERR1022481.contigs.RAST.CDS.2246

37. DTDP-4-Dehydrorhamnose 3, 5-Epimerase, EC 5.1.3.13
   dTDP-4-dehydro-6-deoxy-alpha-D-glucose(2-) → dTDP-4-dehydro-6-deoxy-L-mannose(2-)  (cytoplasm)
   Genes: ERR1022481.contigs.RAST.CDS.2601

38. UDP-N-acetylenolpyruvoylglucosamine reductase, EC 1.1.1.158
   H+ + NADPH + UDP-N-acetyl-3-O-(1-carboxyvinyl)-D-glucosamine → NADP+ + UDP-N-acetylmuramate  (cytoplasm)
   Genes: ERR1022481.contigs.RAST.CDS.2685

39. UDP-N-acetylmuramoyl-L-alanine synthetase, EC 6.3.2.8
   L-alanine + ATP + UDP-N-acetylmuramate → ADP + H+ + phosphate + UDP-N-acetylmuramoyl-L-alanine  (cytoplasm)
   Genes: ERR1022481.contigs.RAST.CDS.1740

40. UDP-N-acetylmuramoyl-L-alanyl-D-glutamate synthetase, EC 6.3.2.9
   ATP + D-Glutamate + UDP-N-acetylmuramoyl-L-alanine → ADP + H+ + phosphate + UDP-N-acetylmuramoyl-L-alanyl-D-glutamate  (cytoplasm)
   Genes: ERR1022481.contigs.RAST.CDS.2963

41. UDP-N-acetylmuramoyl-L-alanyl-D-glutamyl-meso-2,6-diaminopimelate synthetase, EC 6.3.2.13
   meso-2,6-Diaminoheptanedioate + ATP + UDP-N-acetylmuramoyl-L-alanyl-D-glutamate → ADP + H+ + phosphate + UDP-N-acetylmuramoyl-L-alanyl-D-gamma-glutamyl-meso-2,6-diaminopimelate  (cytoplasm)
   Genes: ERR1022481.contigs.RAST.CDS.1200 or ERR1022481.contigs.RAST.CDS.3177

42. UDP-N-acetylmuramoyl-L-alanyl-D-glutamyl-meso-2,6-diaminopimeloyl-D-alanyl-D-alanine synthetase, EC 6.3.2.15
   D-Alanyl-D-alanine + ATP + UDP-N-acetylmuramoyl-L-alanyl-D-gamma-glutamyl-meso-2,6-diaminopimelate → ADP + H+ + phosphate + UDP-N-acetylmuramoyl-L-alanyl-D-glutamyl-meso-2,6-diaminopimeloyl-D-alanyl-D-alanine  (cytoplasm)

43. Undecaprenyl diphosphate synthase, EC 2.5.1.31
   Farnesyl diphosphate + 8 Isopentenyl diphosphate → 8 Diphosphate + Undecaprenyl diphosphate  (cytoplasm)
   Genes: ERR1022481.contigs.RAST.CDS.2124

Subsystem: Cell wall biosynthesis